L-arginine biosynthesis in Auxenochlorella protothecoides

Class: Amino-acid biosynthesis. Proteins placed by automatic annotation (unreviewed entries).

Sub-pathway: N(2)-acetyl-L-ornithine from L-glutamate
Step 1 of 4: amino-acid N-acetyltransferase (EC 2.3.1.1). Genes: F751_2969 (A0A087SAM4), F751_5125 (A0A087SEX9)
  L-glutamate + acetyl-CoA = N-acetyl-L-glutamate + CoA + H(+) [RHEA:24292]
Step 1 of 4: amino-acid N-acetyltransferase (EC 2.3.1.1); glutamate N-acetyltransferase (EC 2.3.1.35). Genes: F751_2361 (A0A087SFY9)
  L-glutamate + acetyl-CoA = N-acetyl-L-glutamate + CoA + H(+) [RHEA:24292]
  N(2)-acetyl-L-ornithine + L-glutamate = N-acetyl-L-glutamate + L-ornithine [RHEA:15349]
Step 3 of 4: N-acetyl-gamma-glutamyl-phosphate reductase (EC 1.2.1.38). Genes: F751_5648 (A0A087SPN0)
  N-acetyl-L-glutamate 5-semialdehyde + phosphate + NADP(+) = N-acetyl-L-glutamyl 5-phosphate + NADPH + H(+) [RHEA:21588]

Not placed at a step:
Other members. Genes: F751_3668 (A0A087SJX6), F751_2771 (A0A087SPX6)
